Organism: Sulfuricystis multivorans J5B, genome GCF_003966565.1 (Betaproteobacteria); 33 of 33 orthologous groups of one pathway present.

- RplA, Ribosomal protein L1 (COG0081): EL335_RS02540 (WP_126444096.1, 234 aa)
- RplB, Ribosomal protein L2 (COG0090): EL335_RS02605 (WP_126444108.1, 275 aa)
- RplC, Ribosomal protein L3 (COG0087): EL335_RS02590 (WP_126444105.1, 217 aa)
- RplD, Ribosomal protein L4 (COG0088): EL335_RS02595 (WP_126444106.1, 206 aa)
- RplE, Ribosomal protein L5 (COG0094): EL335_RS02650 (WP_126444117.1, 180 aa)
- RplF, Ribosomal protein L6P/L9E (COG0097): EL335_RS02665 (WP_126444120.1, 177 aa)
- RplI, Ribosomal protein L9 (COG0359): EL335_RS05135 (WP_126444734.1, 149 aa)
- RplJ, Ribosomal protein L10 (COG0244): EL335_RS02545 (WP_126444097.1, 174 aa)
- RplK, Ribosomal protein L11 (COG0080): EL335_RS02535 (WP_126444095.1, 143 aa)
- RplL, Ribosomal protein L7/L12 (COG0222): EL335_RS02550 (WP_126444098.1, 127 aa)
- RplM, Ribosomal protein L13 (COG0102): EL335_RS11240 (WP_126446941.1, 142 aa)
- RplN, Ribosomal protein L14 (COG0093): EL335_RS02640 (WP_126444115.1, 122 aa)
- RplO, Ribosomal protein L15 (COG0200): EL335_RS02685 (WP_126444124.1, 148 aa)
- RplP, Ribosomal protein L16/L10AE (COG0197): EL335_RS02625 (WP_126444112.1, 137 aa)
- RplQ, Ribosomal protein L17 (COG0203): EL335_RS02725 (WP_126444131.1, 131 aa)
- RplR, Ribosomal protein L18 (COG0256): EL335_RS02670 (WP_126444121.1, 117 aa)
- RplS, Ribosomal protein L19 (COG0335): EL335_RS08665 (WP_126445997.1, 125 aa)
- RplT, Ribosomal protein L20 (COG0292): EL335_RS09310 (WP_126446265.1, 119 aa)
- RplU, Ribosomal protein L21 (COG0261): EL335_RS11160 (WP_126446924.1, 103 aa)
- RplV, Ribosomal protein L22 (COG0091): EL335_RS02615 (WP_126444110.1, 109 aa)
- RplW, Ribosomal protein L23 (COG0089): EL335_RS02600 (WP_126444107.1, 104 aa)
- RplX, Ribosomal protein L24 (COG0198): EL335_RS02645 (WP_126444116.1, 105 aa)
- RplY, Ribosomal protein L25 (general stress protein Ctc) (COG1825): EL335_RS11640 (WP_126447085.1, 221 aa)
- RpmA, Ribosomal protein L27 (COG0211): EL335_RS11165 (WP_126446926.1, 86 aa)
- RpmB, Ribosomal protein L28 (COG0227): EL335_RS04190 (WP_126444391.1, 78 aa)
- RpmC, Ribosomal protein L29 (COG0255): EL335_RS02630 (WP_126444113.1, 64 aa)
- RpmD, Ribosomal protein L30/L7E (COG1841): EL335_RS02680 (WP_126444123.1, 60 aa)
- RpmE, Ribosomal protein L31 (COG0254): EL335_RS04060 (WP_126444366.1, 71 aa)
- RpmF, Ribosomal protein L32 (COG0333): EL335_RS07345 (WP_126445518.1, 59 aa)
- RpmG, Ribosomal protein L33 (COG0267): EL335_RS04185 (WP_126444390.1, 56 aa)
- RpmH, Ribosomal protein L34 (COG0230): EL335_RS12890 (WP_126447540.1, 44 aa)
- RpmI, Ribosomal protein L35 (COG0291): EL335_RS09315 (WP_126446267.1, 65 aa)
- RpmJ, Ribosomal protein L36 (COG0257): EL335_RS02700 (WP_126444126.1, 37 aa)

Pathway or system: Ribosome 50S subunit.
